L-proline biosynthesis in Acidothermus cellulolyticus 11B

Class: Amino-acid biosynthesis. Proteins placed by automatic annotation (unreviewed entries).

Sub-pathway: L-glutamate 5-semialdehyde from L-glutamate
Step 1 of 2: glutamate 5-kinase (EC 2.7.2.11). Genes: proB (Acel_0759, A0LSX2)
  L-glutamate + ATP = L-glutamyl 5-phosphate + ADP [RHEA:14877]
Step 2 of 2: glutamate-5-semialdehyde dehydrogenase (EC 1.2.1.41). Genes: proA (Acel_0761, A0LSX4)
  L-glutamate 5-semialdehyde + phosphate + NADP(+) = L-glutamyl 5-phosphate + NADPH + H(+) [RHEA:19541]

Sub-pathway: L-proline from L-glutamate 5-semialdehyde
Step 1 of 1: pyrroline-5-carboxylate reductase (EC 1.5.1.2). Genes: proC (Acel_0247, A0LRG1)
  L-proline + NADP(+) = (S)-1-pyrroline-5-carboxylate + NADPH + 2 H(+) [RHEA:14109]
  L-proline + NAD(+) = (S)-1-pyrroline-5-carboxylate + NADH + 2 H(+) [RHEA:14105]

Not placed at a step:
Other members. Genes: Acel_0454 (A0LS18)
